One subsystem of Gut microbiome atlas model msp_0764, a genome-scale metabolic model of unclassified Alistipes (metagenomic species pangenome msp_0764): 4 reactions.
The model file names no subsystems; reactions are grouped by the subsystem or pathway that their identifiers have in BiGG, VMH, KEGG or MetaCyc, so a group may be only a fragment of its pathway.

- Octanoyl-ACP + Apoprotein -> H+ + ACP + Protein N6-(octanoyl)lysine in the cytosol. octanoyl-[acp]:protein N6-octanoyltransferase (EC 2.3.1.181), no gene assigned.
- 2 S-Adenosyl-L-methionine + 2 S + Protein N6-(octanoyl)lysine -> 2 L-Methionine + 2 5'-Deoxyadenosine + Protein N6-(lipoyl)lysine in the cytosol. protein N6-(octanoyl)lysine:sulfur sulfurtransferase (EC 2.8.1.8), no gene assigned.
- ATP + H+ + Lipoate <-> PPi + Lipoyl-AMP in the cytosol. ATP:lipoate adenylyltransferase (EC 2.7.7.63), no gene assigned.
- Lipoyl-AMP + Apoprotein -> AMP + H+ + Protein N6-(lipoyl)lysine in the cytosol. rxn07585 (EC 2.7.7.63), no gene assigned.

Subsystem: Lipoic acid metabolism